Pathway: Monobactam biosynthesis - Shewanella aestuarii
KEGG pathway saes00261
Organism: Shewanella aestuarii (Prokaryotes > Bacteria > other Gammaproteobacteria > Shewanella)
Projected from a reference pathway through KEGG orthologs, so not all of it need apply to this organism.
Class: Metabolism > Biosynthesis of other secondary metabolites

## Reactions
* L-Aspartate => 4-Phospho-L-aspartate. ATP + L-Aspartate <=> ADP + 4-Phospho-L-aspartate (R00480, EC 2.7.2.4). Catalysed by aspartate kinase: lysC (HBH39_02940); bifunctional aspartokinase / homoserine dehydrogenase 1: thrA (HBH39_12585); bifunctional aspartokinase / homoserine dehydrogenase 2: HBH39_15590.
* Sulfate => Adenylyl sulfate. ATP + Sulfate <=> Diphosphate + Adenylyl sulfate (R00529, EC 2.7.7.4). Catalysed by sulfate adenylyltransferase subunit 1: cysN (HBH39_12020); sulfate adenylyltransferase subunit 2: cysD (HBH39_12025).
* Pyruvate + L-Aspartate 4-semialdehyde => (2S,4S)-4-Hydroxy-2,3,4,5-tetrahydrodipicolinate. L-Aspartate 4-semialdehyde + Pyruvate <=> (2S,4S)-4-Hydroxy-2,3,4,5-tetrahydrodipicolinate + H2O (R10147, EC 4.3.3.7). Catalysed by 4-hydroxy-tetrahydrodipicolinate synthase: HBH39_08160.
* (2S,4S)-4-Hydroxy-2,3,4,5-tetrahydrodipicolinate => 2,3,4,5-Tetrahydrodipicolinate. 2,3,4,5-Tetrahydrodipicolinate + NAD+ + H2O <=> (2S,4S)-4-Hydroxy-2,3,4,5-tetrahydrodipicolinate + NADH + H+ (R04198, EC 1.17.1.8). Catalysed by 4-hydroxy-tetrahydrodipicolinate reductase: dapB (HBH39_13160).
* (2S,4S)-4-Hydroxy-2,3,4,5-tetrahydrodipicolinate => 2,3,4,5-Tetrahydrodipicolinate. 2,3,4,5-Tetrahydrodipicolinate + NADP+ + H2O <=> (2S,4S)-4-Hydroxy-2,3,4,5-tetrahydrodipicolinate + NADPH + H+ (R04199, EC 1.17.1.8). Catalysed by 4-hydroxy-tetrahydrodipicolinate reductase: dapB.

## Other genes on the map
* HBH39_06320: aspartate-semialdehyde dehydrogenase [K00133; EC 1.2.1.11]
